Fatty acid biosynthesis in Alicyclobacillus acidocaldarius subsp. acidocaldarius DSM 446

Class: Lipid metabolism. Proteins placed by automatic annotation (unreviewed entries).

Member: beta-ketoacyl-[acyl-carrier-protein] synthase III (EC 2.3.1.180); branched-chain beta-ketoacyl-[acyl-carrier-protein] synthase (EC 2.3.1.300). Genes: fabH (Aaci_0023, C8WPY3)
  malonyl-[ACP] + acetyl-CoA + H(+) = 3-oxobutanoyl-[ACP] + CO2 + CoA [RHEA:12080]
  2-methylpropanoyl-CoA + malonyl-[ACP] + H(+) = 4-methyl-3-oxopentanoyl-[ACP] + CO2 + CoA [RHEA:42268]
  3-methylbutanoyl-CoA + malonyl-[ACP] + H(+) = 5-methyl-3-oxohexanoyl-[ACP] + CO2 + CoA [RHEA:42272]
  (2S)-2-methylbutanoyl-CoA + malonyl-[ACP] + H(+) = (4S)-4-methyl-3-oxohexanoyl-[ACP] + CO2 + CoA [RHEA:42276]
Member: 3-oxoacyl-[acyl-carrier-protein] reductase (EC 1.1.1.100). Genes: Aaci_1344 (C8WWA0)
  a (3R)-hydroxyacyl-[ACP] + NADP(+) = a 3-oxoacyl-[ACP] + NADPH + H(+) [RHEA:17397]
Member: beta-ketoacyl-[acyl-carrier-protein] synthase I (EC 2.3.1.41); beta-ketoacyl-[acyl-carrier-protein] synthase II (EC 2.3.1.179). Genes: Aaci_1346 (C8WWA2)
  a fatty acyl-[ACP] + malonyl-[ACP] + H(+) = a 3-oxoacyl-[ACP] + holo-[ACP] + CO2 [RHEA:22836]
  (9Z)-hexadecenoyl-[ACP] + malonyl-[ACP] + H(+) = 3-oxo-(11Z)-octadecenoyl-[ACP] + holo-[ACP] + CO2 [RHEA:55040]
Other members. Genes: acpP (Aaci_2397, C8WSB9), acpP (Aaci_1345, C8WWA1), Aaci_1785 (C8WXH6)
